Pathway: C5-Branched dibasic acid metabolism - Wohlfahrtiimonas chitiniclastica
KEGG pathway wcn00660
Organism: Wohlfahrtiimonas chitiniclastica (Prokaryotes > Bacteria > other Gammaproteobacteria > Wohlfahrtiimonas)
Genes are placed on KEGG's reference pathway by orthology. The organism may not use every step.
Class: Metabolism > Carbohydrate metabolism

## Isoleucine biosynthesis, pyruvate => 2-oxobutanoate (module M00535, partly present)
1. Pyruvate => (R)-2-Methylmalate. Reaction R07399. No gene is listed for this step.
2. (R)-2-Methylmalate <=> 2-Methylmaleate. (R)-2-Methylmalate <=> 2-Methylmaleate + H2O (R03896, EC 4.2.1.35). Catalysed by 3-isopropylmalate/(R)-2-methylmalate dehydratase large subunit: leuC (PE074_04645); 3-isopropylmalate/(R)-2-methylmalate dehydratase small subunit: leuD (PE074_04640).
3. 2-Methylmaleate <=> D-erythro-3-Methylmalate. 2-Methylmaleate + H2O <=> D-erythro-3-Methylmalate (R03898, EC 4.2.1.35). Catalysed by 3-isopropylmalate/(R)-2-methylmalate dehydratase large subunit: leuC; 3-isopropylmalate/(R)-2-methylmalate dehydratase small subunit: leuD.
4. D-erythro-3-Methylmalate <=> 2-Oxobutanoate. 2-Oxobutanoate + CO2 + NADH + H+ <=> D-erythro-3-Methylmalate + NAD+ (R00994, EC 1.1.1.85). Catalysed by 3-isopropylmalate dehydrogenase: leuB (PE074_04035).

## Further reactions
Pyruvate => (S)-2-Acetolactate. (S)-2-Acetolactate + CO2 <=> 2 Pyruvate (R00226, EC 2.2.1.6). Catalysed by acetolactate synthase I/II/III large subunit: PE074_01130, ilvB (PE074_06260); acetolactate synthase I/III small subunit: ilvN (PE074_06255).
